Organism: Mycolicibacterium diernhoferi. Proteins placed by automatic annotation (unreviewed entries).

Sub-pathway: FMN from riboflavin (ATP route)
Step 1 of 1: riboflavin kinase (EC 2.7.1.26); FAD synthase (EC 2.7.7.2). Genes: CRI78_24605 (A0A1Q4HAL7)
  riboflavin + ATP = FMN + ADP + H(+) [RHEA:14357]
  FMN + ATP + H(+) = FAD + diphosphate [RHEA:17237]

Pathway: FMN biosynthesis (cofactor biosynthesis) in Mycolicibacterium diernhoferi.
